9691 (GEMsforTrophicLevels): Beta oxidation of even-chain fatty acids (mitochondrial)
Organism: Panthera pardus
59 reactions and 13 genes.

reaction | equation | compartment | EC | gene rule | PMID
HMR_3107: Medium-Chain Acyl Coenzyme A Dehydrogenase | docosanoyl-CoA + FAD -> (2E)-docosenoyl-CoA + FADH2 | mitochondria | 1.3.8.7, 1.3.8.8, 1.3.8.9, 1.3.99.- | ACAD9 or ACADM or ACADL | -
HMR_3108: Enoyl Coenzyme A Hydratase | (2E)-docosenoyl-CoA + H2O -> 3-hydroxydocosanoyl-CoA | mitochondria | 4.2.1.17 | HADHA and ECHS1 and EHHADH | -
HMR_3109: 3-Hydroxyacyl Coenzyme A Dehydrogenase | 3-hydroxydocosanoyl-CoA + NAD+ -> 3-oxodocosanoyl-CoA + H+ + NADH | mitochondria | 1.1.1.35, 1.1.1.211 | (HSD17B10 or ENSPPRG00000023635) and HADHA and HADH | -
HMR_3110: Acetyl Coenzyme A C-Acyltransferase | 3-oxodocosanoyl-CoA + CoA -> acetyl-CoA + eicosanoyl-CoA | mitochondria | 2.3.1.16, 1.1.1.211 | HADHA and HADHB and ACAA2 | -
HMR_3111: Medium-Chain Acyl Coenzyme A Dehydrogenase | eicosanoyl-CoA + FAD -> (2E)-eicosenoyl-CoA + FADH2 | mitochondria | 1.3.8.7, 1.3.8.8, 1.3.8.9, 1.3.99.- | ACAD9 or ACADM or ACADL | -
HMR_3112: Enoyl Coenzyme A Hydratase | (2E)-eicosenoyl-CoA + H2O -> 3-hydroxyeicosanoyl-CoA | mitochondria | 4.2.1.17 | HADHA and ECHS1 and EHHADH | -
HMR_3113: 3-Hydroxyacyl Coenzyme A Dehydrogenase | 3-hydroxyeicosanoyl-CoA + NAD+ -> 3-oxoeicosanoyl-CoA + H+ + NADH | mitochondria | 1.1.1.35, 1.1.1.211 | (HSD17B10 or ENSPPRG00000023635) and HADHA and HADH | -
HMR_3114: Acetyl Coenzyme A C-Acyltransferase | 3-oxoeicosanoyl-CoA + CoA -> acetyl-CoA + stearoyl-CoA | mitochondria | 2.3.1.16, 1.1.1.211 | HADHA and HADHB and ACAA2 | -
HMR_3115: Medium-Chain Acyl Coenzyme A Dehydrogenase | FAD + stearoyl-CoA -> (2E)-octadecenoyl-CoA + FADH2 | mitochondria | 1.3.8.7, 1.3.8.8, 1.3.8.9, 1.3.99.- | ACAD9 or ACADM or ACADL | -
HMR_3116: Enoyl Coenzyme A Hydratase | (2E)-octadecenoyl-CoA + H2O -> 3-hydroxyoctadecanoyl-CoA | mitochondria | 4.2.1.17 | HADHA and ECHS1 and EHHADH | -
HMR_3117: 3-Hydroxyacyl Coenzyme A Dehydrogenase | 3-hydroxyoctadecanoyl-CoA + NAD+ -> 3-oxooctadecanoyl-CoA + H+ + NADH | mitochondria | 1.1.1.35, 1.1.1.211 | (HSD17B10 or ENSPPRG00000023635) and HADHA and HADH | -
HMR_3118 | 3-oxooctadecanoyl-CoA + CoA -> acetyl-CoA + palmitoyl-CoA | mitochondria | 2.3.1.16, 1.1.1.211 | HADHA and HADHB and ACAA2 | -
HMR_3121 | FAD + palmitoyl-CoA -> (2E)-hexadecenoyl-CoA + FADH2 | mitochondria | 1.3.8.7, 1.3.8.8, 1.3.8.9, 1.3.99.- | ACAD9 or ACADM or ACADL | 13295225, 1540149
HMR_3122 | (2E)-hexadecenoyl-CoA + H2O -> (S)-3-hydroxyhexadecanoyl-CoA | mitochondria | 4.2.1.17 | HADHA and ECHS1 and EHHADH | 8012501, 8188243, 1550553
HMR_3123 | (S)-3-hydroxyhexadecanoyl-CoA + NAD+ -> 3-oxopalmitoyl-CoA + H+ + NADH | mitochondria | 1.1.1.35, 1.1.1.211 | (HSD17B10 or ENSPPRG00000023635) and HADHA and HADH | 10231530, 10329704, 1550553, 1651711, 7150615, 8188243, 8687463, 9553139
HMR_3125 | 3-oxopalmitoyl-CoA + CoA -> acetyl-CoA + myristoyl-CoA | mitochondria | 2.3.1.16, 1.1.1.211 | HADHA and HADHB and ACAA2 | 10706581, 1121274, 1679347, 3194209, 6378901, 8241273
HMR_3128: Medium-Chain Acyl Coenzyme A Dehydrogenase | FAD + myristoyl-CoA -> (2E)-tetradecenoyl-CoA + FADH2 | mitochondria | 1.3.8.7, 1.3.8.8, 1.3.8.9, 1.3.99.- | ACAD9 or ACADM or ACADL | 13295225, 1540149
HMR_3129 | (2E)-tetradecenoyl-CoA + H2O -> (S)-3-hydroxytetradecanoyl-CoA | mitochondria | 4.2.1.17 | HADHA and ECHS1 and EHHADH | 8012501, 8188243, 1550553
HMR_3130 | (S)-3-hydroxytetradecanoyl-CoA + NAD+ -> 3-oxotetradecanoyl-CoA + H+ + NADH | mitochondria | 1.1.1.35, 1.1.1.211 | (HSD17B10 or ENSPPRG00000023635) and HADHA and HADH | 10231530, 10329704, 1550553, 1651711, 7150615, 8188243, 8687463, 9553139
HMR_3132 | 3-oxotetradecanoyl-CoA + CoA -> acetyl-CoA + lauroyl-CoA | mitochondria | 2.3.1.16, 1.1.1.211 | HADHA and HADHB and ACAA2 | 1121274, 1679347, 3194209, 6378901, 8241273, 1550553
HMR_3135 | FAD + lauroyl-CoA -> (2E)-dodecenoyl-CoA + FADH2 | mitochondria | 1.3.8.7, 1.3.8.8, 1.3.8.9, 1.3.99.- | ACAD9 or ACADM or ACADL | 13295225, 1540149
HMR_3136 | (2E)-dodecenoyl-CoA + H2O -> (S)-3-hydroxydodecanoyl-CoA | mitochondria | 4.2.1.17 | HADHA and ECHS1 and EHHADH | 8012501, 8188243, 13295248
HMR_3137 | (S)-3-hydroxydodecanoyl-CoA + NAD+ -> 3-oxododecanoyl-CoA + H+ + NADH | mitochondria | 1.1.1.35, 1.1.1.211 | (HSD17B10 or ENSPPRG00000023635) and HADHA and HADH | 10231530, 10329704, 1550553, 1651711, 7150615, 8188243, 8687463, 9553139
HMR_3139 | 3-oxododecanoyl-CoA + CoA -> acetyl-CoA + decanoyl-CoA | mitochondria | 2.3.1.16, 1.1.1.211 | HADHA and HADHB and ACAA2 | 1121274, 1679347, 3194209, 6378901, 8241273, 1550553
HMR_3142 | decanoyl-CoA + FAD -> (2E)-decenoyl-CoA + FADH2 | mitochondria | 1.3.8.7, 1.3.99.- | ACAD9 or ACADM | 13295225, 3597357
HMR_3143 | (2E)-decenoyl-CoA + H2O -> (S)-hydroxydecanoyl-CoA | mitochondria | 4.2.1.17 | HADHA and ECHS1 and EHHADH | 8012501, 8188243, 13295248
HMR_3144 | (S)-hydroxydecanoyl-CoA + NAD+ -> 3-oxodecanoyl-CoA + H+ + NADH | mitochondria | 1.1.1.35, 1.1.1.211 | (HSD17B10 or ENSPPRG00000023635) and HADHA and HADH | 10231530, 10329704, 1550553, 1651711, 7150615, 8188243, 8687463, 9553139
HMR_3146 | 3-oxodecanoyl-CoA + CoA -> acetyl-CoA + octanoyl-CoA | mitochondria | 2.3.1.16, 1.1.1.211 | HADHA and HADHB and ACAA2 | 1121274, 1679347, 3194209, 6378901, 8241273, 1550553
HMR_3149: Medium-Chain Acyl Coenzyme A Dehydrogenase | FAD + octanoyl-CoA -> (2E)-octenoyl-CoA + FADH2 | mitochondria | 1.3.8.7, 1.3.99.- | ACAD9 or ACADM | 13295225, 3597357
HMR_3150 | (2E)-octenoyl-CoA + H2O -> (S)-hydroxyoctanoyl-CoA | mitochondria | 4.2.1.17 | HADHA and ECHS1 and EHHADH | 8012501, 8188243, 13295248
HMR_3151 | (S)-hydroxyoctanoyl-CoA + NAD+ -> 3-oxooctanoyl-CoA + H+ + NADH | mitochondria | 1.1.1.35, 1.1.1.211 | (HSD17B10 or ENSPPRG00000023635) and HADHA and HADH | 10231530, 10329704, 1550553, 1651711, 7150615, 8188243, 8687463, 9553139
HMR_3153 | 3-oxooctanoyl-CoA + CoA -> acetyl-CoA + hexanoyl-CoA | mitochondria | 2.3.1.16, 1.1.1.211 | HADHA and HADHB and ACAA2 | 1121274, 1679347, 3194209, 6378901, 8241273, 1550553
HMR_3156 | FAD + hexanoyl-CoA -> (2E)-hexenoyl-CoA + FADH2 | mitochondria | 1.3.8.5 | ACADSB | 13295225, 3597357
HMR_3157 | (2E)-hexenoyl-CoA + H2O -> (S)-hydroxyhexanoyl-CoA | mitochondria | 4.2.1.17 | HADHA and ECHS1 and EHHADH | 8012501, 8188243
HMR_3158 | (S)-hydroxyhexanoyl-CoA + NAD+ -> 3-oxohexanoyl-CoA + H+ + NADH | mitochondria | 1.1.1.35, 1.1.1.211 | (HSD17B10 or ENSPPRG00000023635) and HADHA and HADH | 10231530, 10329704, 1550553, 1651711, 7150615, 8188243, 8687463, 9553139
HMR_3160 | 3-oxohexanoyl-CoA + CoA -> acetyl-CoA + butyryl-CoA | mitochondria | 2.3.1.16, 1.1.1.211 | HADHA and HADHB and ACAA2 | 10806397, 1121274, 1679347, 1735445, 1979337, 2048733, 3194209, 6378901, 8241273, 1550553
HMR_3398: Enoyl Coenzyme A Hydratase | (9E)-tetradecenoyl-CoA + 6 CoA + 5 FAD + 6 H2O + 6 NAD+ -> 7 acetyl-CoA + 5 FADH2 + 6 H+ + 6 NADH | mitochondria | 4.2.1.17, 1.1.1.35, 1.1.1.211, 1.3.8.7, 1.3.8.8, 1.3.8.9, 2.3.1.16 | HADHA or HADHB or ACAA1 or ACAD9 or ECHS1 or HSD17B10 or ACAA2 or ACADM or ACADL or HADH or ENSPPRG00000023635 | -
HMR_3406: Enoyl Coenzyme A Hydratase | (13Z)-octadecenoyl-CoA + 8 CoA + 7 FAD + 8 H2O + 8 NAD+ -> 9 acetyl-CoA + 7 FADH2 + 8 H+ + 8 NADH | mitochondria | 4.2.1.17, 1.1.1.35, 1.1.1.211, 1.3.8.7, 1.3.8.8, 1.3.8.9, 2.3.1.16 | HADHA or HADHB or ACAA1 or ACAD9 or ECHS1 or HSD17B10 or ACAA2 or ACADM or ACADL or HADH or ENSPPRG00000023635 | -
HMR_3407: Enoyl Coenzyme A Hydratase | (9E)-octadecenoyl-CoA + 8 CoA + 7 FAD + 8 H2O + 8 NAD+ -> 9 acetyl-CoA + 7 FADH2 + 8 H+ + 8 NADH | mitochondria | 4.2.1.17, 1.1.1.35, 1.1.1.211, 1.3.8.7, 1.3.8.8, 1.3.8.9, 2.3.1.16 | HADHA or HADHB or ACAA1 or ACAD9 or ECHS1 or HSD17B10 or ACAA2 or ACADM or ACADL or HADH or ENSPPRG00000023635 | -
HMR_3408: Enoyl Coenzyme A Hydratase | (7Z)-octadecenoyl-CoA + 8 CoA + 7 FAD + 8 H2O + 8 NAD+ -> 9 acetyl-CoA + 7 FADH2 + 8 H+ + 8 NADH | mitochondria | 4.2.1.17, 1.1.1.35, 1.1.1.211, 1.3.8.7, 1.3.8.8, 1.3.8.9, 2.3.1.16 | HADHA or HADHB or ACAA1 or ACAD9 or ECHS1 or HSD17B10 or ACAA2 or ACADM or ACADL or HADH or ENSPPRG00000023635 | -
HMR_3409: Enoyl Coenzyme A Hydratase | (6Z,9Z)-octadecadienoyl-CoA + 8 CoA + 6 FAD + 8 H2O + 8 NAD+ -> 9 acetyl-CoA + 6 FADH2 + 8 H+ + 8 NADH | mitochondria | 4.2.1.17, 1.1.1.35, 1.1.1.211, 1.3.8.7, 1.3.8.8, 1.3.8.9, 2.3.1.16 | HADHA or HADHB or ACAA1 or ACAD9 or ECHS1 or HSD17B10 or ACAA2 or ACADM or ACADL or HADH or ENSPPRG00000023635 | -
HMR_3411: Enoyl Coenzyme A Hydratase | 9-eicosenoyl-CoA + 9 CoA + 8 FAD + 9 H2O + 9 NAD+ -> 10 acetyl-CoA + 8 FADH2 + 9 H+ + 9 NADH | mitochondria | 4.2.1.17, 1.1.1.35, 1.1.1.211, 1.3.8.7, 1.3.8.8, 1.3.8.9, 2.3.1.16 | HADHA or HADHB or ACAA1 or ACAD9 or ECHS1 or HSD17B10 or ACAA2 or ACADM or ACADL or HADH or ENSPPRG00000023635 | -
HMR_3413: Enoyl Coenzyme A Hydratase | (8Z,11Z)-eicosadienoyl-CoA + 9 CoA + 7 FAD + 9 H2O + 9 NAD+ -> 10 acetyl-CoA + 7 FADH2 + 9 H+ + 9 NADH | mitochondria | 4.2.1.17, 1.1.1.35, 1.1.1.211, 1.3.8.7, 1.3.8.8, 1.3.8.9, 2.3.1.16 | HADHA or HADHB or ACAA1 or ACAD9 or ECHS1 or HSD17B10 or ACAA2 or ACADM or ACADL or HADH or ENSPPRG00000023635 | -
HMR_3414: Enoyl Coenzyme A Hydratase | (5Z,8Z,11Z)-eicosatrienoyl-CoA + 9 CoA + 6 FAD + 9 H2O + 9 NAD+ -> 10 acetyl-CoA + 6 FADH2 + 9 H+ + 9 NADH | mitochondria | 4.2.1.17, 1.1.1.35, 1.1.1.211, 1.3.8.7, 1.3.8.8, 1.3.8.9, 2.3.1.16 | HADHA or HADHB or ACAA1 or ACAD9 or ECHS1 or HSD17B10 or ACAA2 or ACADM or ACADL or HADH or ENSPPRG00000023635 | -
HMR_3416: Enoyl Coenzyme A Hydratase | (11Z)-docosenoyl-CoA + 10 CoA + 9 FAD + 10 H2O + 10 NAD+ -> 11 acetyl-CoA + 9 FADH2 + 10 H+ + 10 NADH | mitochondria | 4.2.1.17, 1.1.1.35, 1.1.1.211, 1.3.8.7, 1.3.8.8, 1.3.8.9, 2.3.1.16 | HADHA or HADHB or ACAA1 or ACAD9 or ECHS1 or HSD17B10 or ACAA2 or ACADM or ACADL or HADH or ENSPPRG00000023635 | -
HMR_3421: Enoyl Coenzyme A Hydratase | (7Z,10Z,13Z,16Z)-docosatetraenoyl-CoA + 10 CoA + 6 FAD + 10 H2O + 10 NAD+ -> 11 acetyl-CoA + 6 FADH2 + 10 H+ + 10 NADH | mitochondria | 4.2.1.17, 1.1.1.35, 1.1.1.211, 1.3.8.7, 1.3.8.8, 1.3.8.9, 2.3.1.16 | HADHA or HADHB or ACAA1 or ACAD9 or ECHS1 or HSD17B10 or ACAA2 or ACADM or ACADL or HADH or ENSPPRG00000023635 | -
HMR_3422: Enoyl Coenzyme A Hydratase | (4Z,7Z,10Z,13Z,16Z)-docosapentaenoyl-CoA + 10 CoA + 5 FAD + 10 H2O + 10 NAD+ -> 11 acetyl-CoA + 5 FADH2 + 10 H+ + 10 NADH | mitochondria | 4.2.1.17, 1.1.1.35, 1.1.1.211, 1.3.8.7, 1.3.8.8, 1.3.8.9, 2.3.1.16 | HADHA or HADHB or ACAA1 or ACAD9 or ECHS1 or HSD17B10 or ACAA2 or ACADM or ACADL or HADH or ENSPPRG00000023635 | -
HMR_3423: Enoyl Coenzyme A Hydratase | (11Z,14Z)-eicosadienoyl-CoA + 9 CoA + 7 FAD + 9 H2O + 9 NAD+ -> 10 acetyl-CoA + 7 FADH2 + 9 H+ + 9 NADH | mitochondria | 4.2.1.17, 1.1.1.35, 1.1.1.211, 1.3.8.7, 1.3.8.8, 1.3.8.9, 2.3.1.16 | HADHA or HADHB or ACAA1 or ACAD9 or ECHS1 or HSD17B10 or ACAA2 or ACADM or ACADL or HADH or ENSPPRG00000023635 | -
HMR_3424: Enoyl Coenzyme A Hydratase | (13Z,16Z)-docosadienoyl-CoA + 10 CoA + 8 FAD + 10 H2O + 10 NAD+ -> 11 acetyl-CoA + 8 FADH2 + 10 H+ + 10 NADH | mitochondria | 4.2.1.17, 1.1.1.35, 1.1.1.211, 1.3.8.7, 1.3.8.8, 1.3.8.9, 2.3.1.16 | HADHA or HADHB or ACAA1 or ACAD9 or ECHS1 or HSD17B10 or ACAA2 or ACADM or ACADL or HADH or ENSPPRG00000023635 | -
HMR_3425: Enoyl Coenzyme A Hydratase | 10,13,16-docosatrienoyl-CoA + 10 CoA + 7 FAD + 10 H2O + 10 NAD+ -> 11 acetyl-CoA + 7 FADH2 + 10 H+ + 10 NADH | mitochondria | 4.2.1.17, 1.1.1.35, 1.1.1.211, 1.3.8.7, 1.3.8.8, 1.3.8.9, 2.3.1.16 | HADHA or HADHB or ACAA1 or ACAD9 or ECHS1 or HSD17B10 or ACAA2 or ACADM or ACADL or HADH or ENSPPRG00000023635 | -
HMR_3426: Enoyl Coenzyme A Hydratase | 8 CoA + 5 FAD + 8 H2O + linolenoyl-CoA + 8 NAD+ -> 9 acetyl-CoA + 5 FADH2 + 8 H+ + 8 NADH | mitochondria | 4.2.1.17, 1.1.1.35, 1.1.1.211, 1.3.8.7, 1.3.8.8, 1.3.8.9, 2.3.1.16 | HADHA or HADHB or ACAA1 or ACAD9 or ECHS1 or HSD17B10 or ACAA2 or ACADM or ACADL or HADH or ENSPPRG00000023635 | -
HMR_9719: Enoyl Coenzyme A Hydratase | (6Z,9Z,12Z,15Z)-octadecatetraenoyl-CoA + 8 CoA + 4 FAD + 8 H2O + 8 NAD+ -> 9 acetyl-CoA + 4 FADH2 + 8 H+ + 8 NADH | mitochondria | 4.2.1.17, 1.1.1.35, 1.1.1.211, 1.3.8.7, 1.3.8.8, 1.3.8.9, 2.3.1.16 | HADHA or HADHB or ACAA1 or ACAD9 or ECHS1 or HSD17B10 or ACAA2 or ACADM or ACADL or HADH or ENSPPRG00000023635 | -
HMR_3427: Enoyl Coenzyme A Hydratase | (8Z,11Z,14Z,17Z)-eicosatetraenoyl-CoA + 9 CoA + 5 FAD + 9 H2O + 9 NAD+ -> 10 acetyl-CoA + 5 FADH2 + 9 H+ + 9 NADH | mitochondria | 4.2.1.17, 1.1.1.35, 1.1.1.211, 1.3.8.7, 1.3.8.8, 1.3.8.9, 2.3.1.16 | HADHA or HADHB or ACAA1 or ACAD9 or ECHS1 or HSD17B10 or ACAA2 or ACADM or ACADL or HADH or ENSPPRG00000023635 | -
HMR_3428: Enoyl Coenzyme A Hydratase | (5Z,8Z,11Z,14Z,17Z)-eicosapentaenoyl-CoA + 9 CoA + 4 FAD + 9 H2O + 9 NAD+ -> 10 acetyl-CoA + 4 FADH2 + 9 H+ + 9 NADH | mitochondria | 4.2.1.17, 1.1.1.35, 1.1.1.211, 1.3.8.7, 1.3.8.8, 1.3.8.9, 2.3.1.16 | HADHA or HADHB or ACAA1 or ACAD9 or ECHS1 or HSD17B10 or ACAA2 or ACADM or ACADL or HADH or ENSPPRG00000023635 | -
HMR_3429: Enoyl Coenzyme A Hydratase | (7Z,10Z,13Z,16Z,19Z)-docosapentaenoyl-CoA + 10 CoA + 5 FAD + 10 H2O + 10 NAD+ -> 11 acetyl-CoA + 5 FADH2 + 10 H+ + 10 NADH | mitochondria | 4.2.1.17, 1.1.1.35, 1.1.1.211, 1.3.8.7, 1.3.8.8, 1.3.8.9, 2.3.1.16 | HADHA or HADHB or ACAA1 or ACAD9 or ECHS1 or HSD17B10 or ACAA2 or ACADM or ACADL or HADH or ENSPPRG00000023635 | -
HMR_3430 | (4Z,7Z,10Z,13Z,16Z,19Z)-docosahexaenoyl-CoA + 10 CoA + 4 FAD + 10 H2O + 10 NAD+ -> 11 acetyl-CoA + 4 FADH2 + 10 H+ + 10 NADH | mitochondria | 4.2.1.17, 1.1.1.35, 1.1.1.211, 1.3.8.7, 1.3.8.8, 1.3.8.9, 2.3.1.16 | HADHA or HADHB or ACAA1 or ACAD9 or ECHS1 or HSD17B10 or ACAA2 or ACADM or ACADL or HADH or ENSPPRG00000023635 | -
HMR_3431: Enoyl Coenzyme A Hydratase | (11Z,14Z,17Z)-eicosatrienoyl-CoA + 9 CoA + 6 FAD + 9 H2O + 9 NAD+ -> 10 acetyl-CoA + 6 FADH2 + 9 H+ + 9 NADH | mitochondria | 4.2.1.17, 1.1.1.35, 1.1.1.211, 1.3.8.7, 1.3.8.8, 1.3.8.9, 2.3.1.16 | HADHA or HADHB or ACAA1 or ACAD9 or ECHS1 or HSD17B10 or ACAA2 or ACADM or ACADL or HADH or ENSPPRG00000023635 | -
HMR_3432: Enoyl Coenzyme A Hydratase | 13,16,19-docosatrienoyl-CoA + 10 CoA + 7 FAD + 10 H2O + 10 NAD+ -> 11 acetyl-CoA + 7 FADH2 + 10 H+ + 10 NADH | mitochondria | 4.2.1.17, 1.1.1.35, 1.1.1.211, 1.3.8.7, 1.3.8.8, 1.3.8.9, 2.3.1.16 | HADHA or HADHB or ACAA1 or ACAD9 or ECHS1 or HSD17B10 or ACAA2 or ACADM or ACADL or HADH or ENSPPRG00000023635 | -
HMR_3433: Enoyl Coenzyme A Hydratase | 10,13,16,19-docosatetraenoyl-CoA + 10 CoA + 6 FAD + 10 H2O + 10 NAD+ -> 11 acetyl-CoA + 6 FADH2 + 10 H+ + 10 NADH | mitochondria | 4.2.1.17, 1.1.1.35, 1.1.1.211, 1.3.8.7, 1.3.8.8, 1.3.8.9, 2.3.1.16 | HADHA or HADHB or ACAA1 or ACAD9 or ECHS1 or HSD17B10 or ACAA2 or ACADM or ACADL or HADH or ENSPPRG00000023635 | -

Genes: ACAD9, ACADM, ACADL, HADHA, ECHS1, EHHADH, HSD17B10, ENSPPRG00000023635, HADH, HADHB, ACAA2, ACADSB, ACAA1